A KEGG organism pathway
Organism: Methanolobus sediminis (Prokaryotes > Archaea > Methanobacteriota > Methanolobus)
The steps and any description are KEGG's general ones. This genome's genes are matched to them by orthology.

Reaction sequence 1:
1) L-Glutamine => Carbamoyl phosphate. 2 ATP + L-Glutamine + HCO3- + H2O <=> 2 ADP + Orthophosphate + L-Glutamate + Carbamoyl phosphate (R00575, EC 6.3.5.5). Catalysed by carbamoyl-phosphate synthase large subunit: carB (RE474_01440); carbamoyl-phosphate synthase small subunit: carA (RE474_01435).
2) Carbamoyl phosphate => N-Carbamoyl-L-aspartate. Carbamoyl phosphate + L-Aspartate <=> Orthophosphate + N-Carbamoyl-L-aspartate (R01397, EC 2.1.3.2). Catalysed by aspartate carbamoyltransferase catalytic subunit: pyrB (RE474_05070); aspartate carbamoyltransferase regulatory subunit: pyrI (RE474_05075).
3) N-Carbamoyl-L-aspartate <=> (S)-Dihydroorotate. (S)-Dihydroorotate + H2O <=> N-Carbamoyl-L-aspartate (R01993, EC 3.5.2.3). Catalysed by dihydroorotase: RE474_05475.
4) (S)-Dihydroorotate <=> Orotate. (S)-Dihydroorotate + NAD+ <=> Orotate + H+ + NADH (R01869, EC 1.3.1.14). Catalysed by dihydroorotate dehydrogenase electron transfer subunit: RE474_09930; dihydroorotate dehydrogenase (NAD+) catalytic subunit: RE474_09935.
5) Orotate + 5-Phospho-alpha-D-ribose 1-diphosphate <=> Orotidine 5'-phosphate. Orotidine 5'-phosphate + Diphosphate <=> Orotate + 5-Phospho-alpha-D-ribose 1-diphosphate (R01870, EC 2.4.2.10). Catalysed by orotate phosphoribosyltransferase: pyrE (RE474_03410).
6) Orotidine 5'-phosphate => UMP. Orotidine 5'-phosphate <=> UMP + CO2 (R00965, EC 4.1.1.23). Catalysed by orotidine-5'-phosphate decarboxylase: pyrF (RE474_02280).

Reaction sequence 2:
1) UMP <=> UDP. ATP + UMP <=> ADP + UDP (R00158, EC 2.7.4.22). Catalysed by uridylate kinase: pyrH (RE474_07520).
2) UDP <=> UTP. ATP + UDP <=> ADP + UTP (R00156, EC 2.7.4.6). Catalysed by nucleoside-diphosphate kinase: ndk (RE474_12210).
3) UTP => CTP. ATP + UTP + Ammonia <=> ADP + Orthophosphate + CTP (R00571, EC 6.3.4.2). Catalysed by CTP synthase: pyrG (RE474_10395). Alternatively: ATP + UTP + L-Glutamine + H2O <=> ADP + Orthophosphate + CTP + L-Glutamate (R00573, EC 6.3.4.2). Catalysed by CTP synthase: pyrG.
4) CTP <=> CDP. ATP + CDP <=> ADP + CTP (R00570, EC 2.7.4.6). Catalysed by nucleoside-diphosphate kinase: ndk.

Reaction sequence 3 (genes listed for only part of it):
1) UDP => dUDP. Reaction R02018. No gene is listed for this step.
2) dUDP <=> dUTP. ATP + dUDP <=> ADP + dUTP (R02331, EC 2.7.4.6). Catalysed by nucleoside-diphosphate kinase: ndk.
3) dUTP => dUMP. dUTP + H2O <=> dUMP + Diphosphate (R02100, EC 3.6.1.23). Catalysed by dUTP diphosphatase: RE474_05255.
4) dUMP => dTMP. dUMP + 5,10-Methylenetetrahydrofolate <=> Dihydrofolate + dTMP (R02101, EC 2.1.1.45). Catalysed by thymidylate synthase: RE474_11325.
5) dTMP => dTDP. ATP + dTMP <=> ADP + dTDP (R02094, EC 2.7.4.9). Catalysed by dTMP kinase: tmk (RE474_04625).
6) dTDP <=> dTTP. ATP + dTDP <=> ADP + dTTP (R02093, EC 2.7.4.6). Catalysed by nucleoside-diphosphate kinase: ndk.

Further reactions:
Uracil => UMP. UMP + Diphosphate <=> Uracil + 5-Phospho-alpha-D-ribose 1-diphosphate (R00966, EC 2.4.2.9). Catalysed by uracil phosphoribosyltransferase: upp (RE474_13030).
UMP => Uridine. UMP + H2O <=> Uridine + Orthophosphate (R00963, EC 3.1.3.5). Catalysed by 5'/3'-nucleotidase: surE (RE474_09525).
UMP => Uracil. UMP + Orthophosphate <=> Uracil + D-Ribose 1,5-bisphosphate (R10838, EC 2.4.2.57). Catalysed by AMP phosphorylase: RE474_12380.
dUMP => dUDP. ATP + dUMP <=> ADP + dUDP (R02098, EC 2.7.4.9). Catalysed by dTMP kinase: tmk.
dUMP => Deoxyuridine. dUMP + H2O <=> Deoxyuridine + Orthophosphate (R02102, EC 3.1.3.5). Catalysed by 5'/3'-nucleotidase: surE.
dTMP => Thymidine. dTMP + H2O <=> Thymidine + Orthophosphate (R01569, EC 3.1.3.5). Catalysed by 5'/3'-nucleotidase: surE.
dTTP => dTMP. dTTP + H2O <=> dTMP + Diphosphate (R11323, EC 3.6.1.-). Catalysed by nucleoside triphosphate pyrophosphatase: RE474_13225.
UTP => UMP. UTP + H2O <=> UMP + Diphosphate (R00662, EC 3.6.1.-). Catalysed by nucleoside triphosphate pyrophosphatase: RE474_13225.
UTP => dUTP. UTP + Formate <=> dUTP + CO2 + H2O (R11635, EC 1.1.98.6). Catalysed by ribonucleoside-triphosphate reductase (formate): nrdD (RE474_08935), nrdD (RE474_08995).
CTP => CMP. CTP + H2O <=> CMP + Diphosphate (R00515, EC 3.6.1.-). Catalysed by nucleoside triphosphate pyrophosphatase: RE474_13225.
Cytosine => Uracil. Cytosine + H2O <=> Uracil + Ammonia (R00974, EC 3.5.4.1). Catalysed by cytosine/creatinine deaminase: RE474_09910.
Cytidine => CMP. ATP + Cytidine <=> ADP + CMP (R00513, EC 2.7.1.213). Catalysed by nucleoside kinase: RE474_11660.
CMP => Cytidine. CMP + H2O <=> Cytidine + Orthophosphate (R00511, EC 3.1.3.5). Catalysed by 5'/3'-nucleotidase: surE.
CMP <=> CDP. ATP + CMP <=> ADP + CDP (R00512, EC 2.7.4.25). Catalysed by CMP/dCMP kinase: RE474_03520.
CMP => Cytosine. CMP + Orthophosphate <=> Cytosine + D-Ribose 1,5-bisphosphate (R10837, EC 2.4.2.57). Catalysed by AMP phosphorylase: RE474_12380.
dCDP <=> dCTP. ATP + dCDP <=> ADP + dCTP (R02326, EC 2.7.4.6). Catalysed by nucleoside-diphosphate kinase: ndk.
dCMP => dUMP. dCMP + H2O <=> dUMP + Ammonia (R01663, EC 3.5.4.12). Catalysed by dCMP deaminase: RE474_08780.
dCMP => Deoxycytidine. dCMP + H2O <=> Deoxycytidine + Orthophosphate (R01664, EC 3.1.3.5). Catalysed by 5'/3'-nucleotidase: surE.
dCMP <=> dCDP. ATP + dCMP <=> ADP + dCDP (R01665, EC 2.7.4.25). Catalysed by CMP/dCMP kinase: RE474_03520.
2'-Deoxy-5-hydroxymethylcytidine-5'-diphosphate => 2'-Deoxy-5-hydroxymethylcytidine-5'-triphosphate. 2'-Deoxy-5-hydroxymethylcytidine-5'-diphosphate + ATP <=> 2'-Deoxy-5-hydroxymethylcytidine-5'-triphosphate + ADP (R00139, EC 2.7.4.6). Catalysed by nucleoside-diphosphate kinase: ndk.
CTP => dCTP. CTP + Formate <=> dCTP + CO2 + H2O (R11636, EC 1.1.98.6). Catalysed by ribonucleoside-triphosphate reductase (formate): nrdD.
5-Methylcytosine => Thymine. 5-Methylcytosine + H2O <=> Thymine + Ammonia (R01411, EC 3.5.4.1). Catalysed by cytosine/creatinine deaminase: RE474_09910.
3'-UMP => Uridine. 3'-UMP + H2O <=> Uridine + Orthophosphate (R01877, EC 3.1.3.6). Catalysed by 5'/3'-nucleotidase: surE.
3'-CMP => Cytidine. 3'-CMP + H2O <=> Cytidine + Orthophosphate (R02370, EC 3.1.3.6). Catalysed by 5'/3'-nucleotidase: surE.

Name of this pathway: Pyrimidine metabolism - Methanolobus sediminis
KEGG pathway mseb00240
Class: Metabolism > Nucleotide metabolism

Modules complete in this genome:
De novo pyrimidine biosynthesis, glutamine (+ PRPP) => UMP (M00051)
Pyrimidine ribonucleotide biosynthesis, UMP => UDP/UTP,CDP/CTP (M00052)
Pentose bisphosphate pathway (nucleoside degradation), archaea, nucleoside/NMP => 3-PGA/glycerone phosphate (M00968)
